9691 (GEMsforTrophicLevels): Lipoic acid metabolism
Organism: Panthera pardus
8 reactions and 5 genes.

1. Dihydrolipoyl Dehydrogenase, EC 1.8.1.4
   H+ + lipoic acid + NADH <-> dihydrolipoate + NAD+  (cytosol)
   Genes: ENSPPRG00000014837 or DLD

2. HMR_6398, EC 2.7.7.63
   ATP + H+ + lipoic acid -> lipoyl-AMP + PPi  (cytosol)
   Genes: LIPT1
   Evidence: PMID 10103005

3. HMR_6399, EC 2.7.7.63
   apoA1 + lipoyl-AMP -> [protein]-N6-(lipoyl)lysine + AMP + H+  (cytosol)
   Genes: LIPT1

4. HMR_6404, EC 1.8.1.4
   [protein]-N6-(lipoyl)lysine + H+ + NADH <-> [protein]-N6-(dihydrolipoyl)lysine + NAD+  (cytosol)
   Genes: ENSPPRG00000014837 or DLD

5. HMR_6400, EC 2.8.1.8, 2.3.1.181
   5 H+ + 7 NADPH + octanoyl-[ACP] + 2 PAPS + 2 SAM -> 2 5-deoxyadenosine + 6 H2O + lipoyl-[ACP] + 2 methionine + 7 NADP+ + 2 PAP  (cytosol)
   Genes: LIAS or LIPT2

6. HMR_6401, EC 2.3.1.181
   apoA1 + lipoyl-[ACP] -> [ACP] + [protein]-N6-(lipoyl)lysine  (cytosol)
   Genes: LIPT2

7. HMR_6402, EC 2.3.1.181
   apoA1 + octanoyl-[ACP] -> [ACP] + [protein]-N6-(octanoyl)lysine  (cytosol)
   Genes: LIPT2

8. HMR_6403, EC 2.8.1.8
   [protein]-N6-(octanoyl)lysine + 5 H+ + 7 NADPH + 2 PAPS + 2 SAM -> [protein]-N6-(lipoyl)lysine + 2 5-deoxyadenosine + 6 H2O + 2 methionine + 7 NADP+ + 2 PAP  (cytosol)
   Genes: LIAS